Glyoxylate Metabolism in Duganella sacchari Sac 22
Subsystem of EMBL GEMs Duganella sacchari Sac 22, a genome-scale metabolic model of Duganella sacchari Sac 22. It holds 3 reactions and 2 genes.
The model file names no subsystems; reactions are grouped by the subsystem or pathway that their identifiers have in BiGG, VMH, KEGG or MetaCyc, so a group may be only a fragment of its pathway.

- ATP + (R)-Glycerate → 3-Phospho-D-glycerate + ADP + H+ in the cytosol. Glycerate kinase (EC 2.7.1.31), encoded by WP_072782338.1.
- Glyoxylate + H+ + NADH → Glycolate + NAD+ in the cytosol. Glycolate dehydrogenase (NAD) (EC 1.1.1.79), encoded by WP_072783164.1.
- Glyoxylate + H+ + NADPH → Glycolate + NADP+ in the cytosol. Glycolate dehydrogenase (NADP) (EC 1.1.1.79), encoded by WP_072783164.1.

Genes: WP_072782338.1, WP_072783164.1